Methane metabolism - Bacteroides cellulosilyticus
KEGG pathway bcel00680
Organism: Bacteroides cellulosilyticus (Prokaryotes > Bacteria > Bacteroidota > Bacteroides)
Genes are placed on KEGG's reference pathway by orthology. The organism may not use every step.
Class: Metabolism > Energy metabolism

## Serine biosynthesis, glycerate-3P => serine (module M00020, complete in this genome)
1) 3-Phospho-D-glycerate => 3-Phosphonooxypyruvate. 3-Phospho-D-glycerate + NAD+ <=> 3-Phosphonooxypyruvate + NADH + H+ (R01513, EC 1.1.1.95). Catalysed by D-3-phosphoglycerate dehydrogenase / 2-oxoglutarate reductase: serA (BcellWH2_00610).
2) 3-Phosphonooxypyruvate => O-Phospho-L-serine. O-Phospho-L-serine + 2-Oxoglutarate <=> 3-Phosphonooxypyruvate + L-Glutamate (R04173, EC 2.6.1.52). Catalysed by phosphoserine aminotransferase: serC (BcellWH2_00611).
3) O-Phospho-L-serine => L-Serine. O-Phospho-L-serine + H2O <=> L-Serine + Orthophosphate (R00582, EC 3.1.3.3). Catalysed by phosphoserine phosphatase: serB (BcellWH2_05421).

## Formaldehyde assimilation, ribulose monophosphate pathway (module M00345, partly present)
1) D-Ribulose 5-phosphate + Formaldehyde => D-arabino-Hex-3-ulose 6-phosphate. Reaction R05338. No gene is listed for this step.
2) D-arabino-Hex-3-ulose 6-phosphate => D-Fructose 6-phosphate. Reaction R05339. No gene is listed for this step.
3) D-Fructose 6-phosphate => D-Fructose 1,6-bisphosphate. ATP + D-Fructose 6-phosphate <=> ADP + D-Fructose 1,6-bisphosphate (R00756, EC 2.7.1.11). Catalysed by 6-phosphofructokinase 1: pfkA_1 (BcellWH2_01539); ATP-dependent phosphofructokinase / diphosphate-dependent phosphofructokinase: pfkA_2 (BcellWH2_02479).
4) D-Fructose 1,6-bisphosphate <=> D-Glyceraldehyde 3-phosphate. D-Fructose 1,6-bisphosphate <=> Glycerone phosphate + D-Glyceraldehyde 3-phosphate (R01068, EC 4.1.2.13). Catalysed by fructose-bisphosphate aldolase, class II: fda (BcellWH2_04390); fructose-bisphosphate aldolase, class I: fbaB (BcellWH2_04749).

## Further reactions
- Glycine => L-Serine. 5,10-Methylenetetrahydrofolate + Glycine + H2O <=> Tetrahydrofolate + L-Serine (R00945, EC 2.1.2.1). Catalysed by glycine hydroxymethyltransferase: glyA (BcellWH2_00060).
- Hydroxypyruvate => D-Glycerate. D-Glycerate + NAD+ <=> Hydroxypyruvate + NADH + H+ (R01388, EC 1.1.1.29). Catalysed by glycerate dehydrogenase: hprA (BcellWH2_00634).
- 2-Phospho-D-glycerate <=> Phosphoenolpyruvate. 2-Phospho-D-glycerate <=> Phosphoenolpyruvate + H2O (R00658, EC 4.2.1.11). Catalysed by enolase 1/2/3: eno_1 (BcellWH2_04357), eno_2 (BcellWH2_04986).
- Oxaloacetate => (S)-Malate. (S)-Malate + NAD+ <=> Oxaloacetate + NADH + H+ (R00342, EC 1.1.1.37). Catalysed by malate dehydrogenase: mdh_1 (BcellWH2_01805), mdh_2 (BcellWH2_02060).
- Coenzyme M 7-mercaptoheptanoylthreonine-phosphate heterodisulfide => Coenzyme B + Coenzyme M. Coenzyme B + Coenzyme M + 2 Oxidized ferredoxin <=> Coenzyme M 7-mercaptoheptanoylthreonine-phosphate heterodisulfide + 2 Reduced ferredoxin + 2 H+ (R11931, EC 1.8.7.3). Catalysed by heterodisulfide reductase subunit A2: BcellWH2_01251; heterodisulfide reductase subunit B2: BcellWH2_01252; heterodisulfide reductase subunit C2: BcellWH2_01253.
- Coenzyme M 7-mercaptoheptanoylthreonine-phosphate heterodisulfide => Coenzyme B + Coenzyme M. Coenzyme B + Coenzyme M + 2 Coenzyme F420 + 2 Reduced ferredoxin + 2 H+ <=> Coenzyme M 7-mercaptoheptanoylthreonine-phosphate heterodisulfide + 2 Reduced coenzyme F420 + 2 Oxidized ferredoxin (R11928, EC 1.8.98.4). Catalysed by heterodisulfide reductase subunit A2: BcellWH2_01251; heterodisulfide reductase subunit B2: BcellWH2_01252; heterodisulfide reductase subunit C2: BcellWH2_01253.
- Coenzyme M 7-mercaptoheptanoylthreonine-phosphate heterodisulfide => Coenzyme B + Coenzyme M. Coenzyme B + Coenzyme M + 2 Reduced ferredoxin + 2 H+ <=> Coenzyme M 7-mercaptoheptanoylthreonine-phosphate heterodisulfide + 2 Oxidized ferredoxin + 2 Hydrogen (R11943, EC 1.8.98.5). Catalysed by heterodisulfide reductase subunit A2: BcellWH2_01251; heterodisulfide reductase subunit B2: BcellWH2_01252; heterodisulfide reductase subunit C2: BcellWH2_01253; F420-non-reducing hydrogenase iron-sulfur subunit: BcellWH2_01249.
- Coenzyme M 7-mercaptoheptanoylthreonine-phosphate heterodisulfide => Coenzyme B + Coenzyme M. Coenzyme B + Coenzyme M + 2 Reduced ferredoxin + 2 CO2 + 2 H+ <=> Coenzyme M 7-mercaptoheptanoylthreonine-phosphate heterodisulfide + 2 Oxidized ferredoxin + 2 Formate (R11944, EC 1.8.98.6). Catalysed by heterodisulfide reductase subunit A2: BcellWH2_01251; heterodisulfide reductase subunit B2: BcellWH2_01252; heterodisulfide reductase subunit C2: BcellWH2_01253; F420-non-reducing hydrogenase iron-sulfur subunit: BcellWH2_01249.
- Acetate <=> Acetyl phosphate. ATP + Acetate <=> ADP + Acetyl phosphate (R00315, EC 2.7.2.1). Catalysed by acetate kinase: ackA (BcellWH2_02194).
- Acetyl phosphate <=> Acetyl-CoA. Acetyl-CoA + Orthophosphate <=> CoA + Acetyl phosphate (R00230, EC 2.3.1.8). Catalysed by phosphate acetyltransferase: pta_1 (BcellWH2_02195).
- Acetate <=> Acetyl-CoA. ATP + Acetate + CoA <=> AMP + Diphosphate + Acetyl-CoA (R00235, EC 6.2.1.1). Catalysed by acetyl-CoA synthetase: acsA (BcellWH2_02110).
- (2R)-3-Sulfolactate => 3-Sulfopyruvate. (2R)-3-Sulfolactate + NAD+ <=> 3-Sulfopyruvate + NADH + H+ (R07136, EC 1.1.1.37). Catalysed by malate dehydrogenase: mdh_1, mdh_2.
- D-Fructose 1,6-bisphosphate => D-Fructose 6-phosphate. D-Fructose 1,6-bisphosphate + H2O <=> D-Fructose 6-phosphate + Orthophosphate (R00762, EC 3.1.3.11). Catalysed by fructose-1,6-bisphosphatase III: fbp (BcellWH2_00680).
- L-Serine => 5,10-Methylenetetrahydromethanopterin. L-Serine + 5,6,7,8-Tetrahydromethanopterin <=> 5,10-Methylenetetrahydromethanopterin + Glycine + H2O (R09099, EC 2.1.2.1). Catalysed by glycine hydroxymethyltransferase: glyA.
- 2-Phospho-D-glycerate <=> 3-Phospho-D-glycerate (R01518, EC 5.4.2.11, 5.4.2.12). Catalysed by 2,3-bisphosphoglycerate-dependent phosphoglycerate mutase: gpmA (BcellWH2_05200); 2,3-bisphosphoglycerate-independent phosphoglycerate mutase: gpmI (BcellWH2_02396); 2,3-bisphosphoglycerate-independent phosphoglycerate mutase: BcellWH2_03609.

## Modules complete in this genome
- Serine biosynthesis, glycerate-3P => serine (M00020)
